Organism: Roseovarius gaetbuli. Proteins placed by automatic annotation (unreviewed entries).

Sub-pathway: sn-glycerol 3-phosphate from glycerol
Step 1 of 1: glycerol kinase (EC 2.7.1.30). Genes: glpK (ROG8370_02026, A0A1X6ZC84)
  glycerol + ATP = sn-glycerol 3-phosphate + ADP + H(+) [RHEA:21644]

Pathway: glycerol degradation via glycerol kinase pathway (polyol metabolism) in Roseovarius gaetbuli.
